# alpha-Linolenic acid metabolism - Methylotuvimicrobium buryatense
KEGG pathway mbur00592
Organism: Methylotuvimicrobium buryatense (Prokaryotes > Bacteria > other Gammaproteobacteria > Methylotuvimicrobium)
The steps and any description are KEGG's general ones. This genome's genes are matched to them by orthology.
Class: Metabolism > Lipid metabolism

Reactions
  3-Oxo-OPC8-CoA => OPC6-CoA. OPC6-CoA + Acetyl-CoA <=> CoA + 3-Oxo-OPC8-CoA (R07891, EC 2.3.1.16). Catalysed by acetyl-CoA acyltransferase: EQU24_19595.
  3-Oxo-OPC6-CoA => OPC4-CoA. OPC4-CoA + Acetyl-CoA <=> CoA + 3-Oxo-OPC6-CoA (R07895, EC 2.3.1.16). Catalysed by acetyl-CoA acyltransferase: EQU24_19595.
  3-Oxo-OPC4-CoA => (+)-7-Isojasmonic acid CoA. (+)-7-Isojasmonic acid CoA + Acetyl-CoA <=> CoA + 3-Oxo-OPC4-CoA (R07899, EC 2.3.1.16). Catalysed by acetyl-CoA acyltransferase: EQU24_19595.
